Valine, leucine and isoleucine degradation in Lentilactobacillus otakiensis DSM 19908 = JCM 15040
Subsystem of Lactobacillus otakiensis DSM 19908 = JCM 15040 (Tjmoutinho/Lactobacillus), a genome-scale metabolic model of Lentilactobacillus otakiensis DSM 19908 = JCM 15040. It holds 5 reactions and 8 genes.
The model file names no subsystems; reactions are grouped by the subsystem or pathway that their identifiers have in BiGG, VMH, KEGG or MetaCyc, so a group may be only a fragment of its pathway.

1. (2S,3S)-3-hydroxy-2-methylbutanoyl-CoA:NAD+ oxidoreductase, EC 1.1.1.178, 1.1.1.35
   NAD + 2-methyl-3-hydroxy-butyryl-CoA ⇌ NADH + H+ + 2-Methylacetoacetyl-CoA  (cytosol)
   Genes: (1423780_._3_._peg_._1388 or 1423780_._3_._peg_._1389 or 1423780_._3_._peg_._2364 or 1423780_._3_._peg_._3014) or (1423780_._3_._peg_._1388 or 1423780_._3_._peg_._1389 or 1423780_._3_._peg_._2364 or 1423780_._3_._peg_._3014)

2. acetyl-CoA:propanoyl-CoA 2-C-acetyltransferase, EC 2.3.1.16, 2.3.1.9
   Acetyl-CoA + Propionyl-CoA ⇌ CoA + 2-Methylacetoacetyl-CoA  (cytosol)
   Genes: 1423780_._3_._peg_._2522

3. L-Isoleucine:2-oxoglutarate aminotransferase, EC 2.6.1.42
   2-Oxoglutarate + L-Isoleucine ⇌ L-Glutamate + 3MOP  (cytosol)
   Genes: 1423780_._3_._peg_._2771 or 1423780_._3_._peg_._2772 or 1423780_._3_._peg_._2773

4. L-Valine:2-oxoglutarate aminotransferase, EC 2.6.1.42, 2.6.1.6
   2-Oxoglutarate + L-Valine ⇌ L-Glutamate + 3-Methyl-2-oxobutanoate  (cytosol)
   Genes: 1423780_._3_._peg_._2771 or 1423780_._3_._peg_._2772 or 1423780_._3_._peg_._2773

5. L-Leucine:2-oxoglutarate aminotransferase, EC 2.6.1.42, 2.6.1.6, 2.6.1.67
   2-Oxoglutarate + L-Leucine ⇌ L-Glutamate + 4MOP  (cytosol)
   Genes: 1423780_._3_._peg_._2771 or 1423780_._3_._peg_._2772 or 1423780_._3_._peg_._2773

Genes: 1423780_._3_._peg_._1388, 1423780_._3_._peg_._1389, 1423780_._3_._peg_._2364, 1423780_._3_._peg_._3014, 1423780_._3_._peg_._2771, 1423780_._3_._peg_._2772, 1423780_._3_._peg_._2773, 1423780_._3_._peg_._2522